Ectoine biosynthesis in Anaerobacillus isosaccharinicus

Class: Amine and polyamine biosynthesis. Proteins placed by automatic annotation (unreviewed entries).

Sub-pathway: L-ectoine from L-aspartate 4-semialdehyde
Step 1 of 3: diaminobutyrate--2-oxoglutarate transaminase (EC 2.6.1.76). Genes: ectB (AWH56_003495, A0A1S2M6E1)
  L-2,4-diaminobutanoate + 2-oxoglutarate = L-aspartate 4-semialdehyde + L-glutamate [RHEA:11160]
Step 2 of 3: diaminobutyrate acetyltransferase (EC 2.3.1.178). Genes: ectA (AWH56_003490, A0A1S2M8N6)
  L-2,4-diaminobutanoate + acetyl-CoA = (2S)-4-acetamido-2-aminobutanoate + CoA + H(+) [RHEA:16901]
Step 3 of 3: ectoine synthase (EC 4.2.1.108). Genes: ectC (AWH56_003500, A0A1S2M931)
  (2S)-4-acetamido-2-aminobutanoate = L-ectoine + H2O [RHEA:17281]
